Organism: Oryza brachyantha
Source: MapMan bin assignment (PLAZA 5.0)

Genes assigned to this bin (2):
- OB02G26240
- OB04G18200

MapMan bin: Cellular respiration > oxidative phosphorylation > cytochrome c reductase complex > Rieske iron-sulphur component UCR1
Identifier: 2.4.3.4
Parent bin: Cellular respiration > oxidative phosphorylation > cytochrome c reductase complex
